Organism: Vaccinium macrocarpon
Source: MapMan bin assignment (PLAZA 5.0)

Genes assigned to this bin (1):
- vmacro16302

MapMan bin: Photosynthesis > photophosphorylation > cytochrome b6/f complex > assembly > CCB cytochrome b6 maturation system (system IV) > assembly factor (CCB4)
Identifier: 1.1.2.9.1.4
Parent bin: Photosynthesis > photophosphorylation > cytochrome b6/f complex > assembly > CCB cytochrome b6 maturation system (system IV)
